Sesquiterpenoid and triterpenoid biosynthesis in Ogataea polymorpha
Subsystem of modelHpoBIGG (hanpo-GEM), a genome-scale metabolic model of Ogataea polymorpha. It holds 3 reactions and 2 genes.

- H+ + NADH + oxygen + squalene => (S)-2,3-epoxysqualene + H2O + NAD in the endoplasmic reticulum. squalene epoxidase (NAD) (EC 1.14.14.17), encoded by Hanpo2_17351. PMID 10622712. Included by getModelFromHomology
- H+ + NADPH + oxygen + squalene => (S)-2,3-epoxysqualene + H2O + NADP(+) in the endoplasmic reticulum. squalene epoxidase (NADP) (EC 1.14.14.17), encoded by Hanpo2_17351. PMID 10622712. Included by getModelFromHomology
- 2 farnesyl diphosphate + H+ + NADPH => 2 diphosphate + NADP(+) + squalene in the cytoplasm. squalene synthase (EC 2.5.1.21), encoded by Hanpo2_17472. Included by getModelFromHomology

Genes: Hanpo2_17351, Hanpo2_17472